Phenylalanine, tyrosine and tryptophan biosynthesis - Zhouia spongiae
KEGG pathway zsp00400
Organism: Zhouia spongiae (Prokaryotes > Bacteria > Bacteroidota > Zhouia)
Genes are placed on KEGG's reference pathway by orthology. The organism may not use every step.
Class: Metabolism > Amino acid metabolism

Tryptophan biosynthesis, chorismate => tryptophan (module M00023, complete in this genome)
1. Chorismate => Anthranilate. Chorismate + Ammonia <=> Anthranilate + Pyruvate + H2O (R00985, EC 4.1.3.27). Catalysed by anthranilate synthase component I: MQE36_01085; anthranilate synthase component II: MQE36_01090. Alternatively: Chorismate + L-Glutamine <=> Anthranilate + Pyruvate + L-Glutamate (R00986, EC 4.1.3.27). Catalysed by anthranilate synthase component I: MQE36_01085; anthranilate synthase component II: MQE36_01090.
2. Anthranilate <=> N-(5-Phospho-D-ribosyl)anthranilate. N-(5-Phospho-D-ribosyl)anthranilate + Diphosphate <=> Anthranilate + 5-Phospho-alpha-D-ribose 1-diphosphate (R01073, EC 2.4.2.18). Catalysed by anthranilate phosphoribosyltransferase: trpD (MQE36_01095).
3. N-(5-Phospho-D-ribosyl)anthranilate <=> 1-(2-Carboxyphenylamino)-1-deoxy-D-ribulose 5-phosphate (R03509, EC 5.3.1.24). Catalysed by phosphoribosylanthranilate isomerase: MQE36_01105.
4. 1-(2-Carboxyphenylamino)-1-deoxy-D-ribulose 5-phosphate <=> Indoleglycerol phosphate. 1-(2-Carboxyphenylamino)-1-deoxy-D-ribulose 5-phosphate <=> Indoleglycerol phosphate + CO2 + H2O (R03508, EC 4.1.1.48). Catalysed by indole-3-glycerol phosphate synthase: trpC (MQE36_01100).
5. Indoleglycerol phosphate <=> L-Tryptophan. L-Serine + Indoleglycerol phosphate <=> L-Tryptophan + D-Glyceraldehyde 3-phosphate + H2O (R02722, EC 4.2.1.20). Catalysed by tryptophan synthase alpha chain: trpA (MQE36_01115); tryptophan synthase beta chain: trpB (MQE36_01110).

Shikimate pathway, phosphoenolpyruvate + erythrose-4P => chorismate (module M00022, partly present)
1. Phosphoenolpyruvate + D-Erythrose 4-phosphate => 2-Dehydro-3-deoxy-D-arabino-heptonate 7-phosphate. Reaction R01826. No gene is listed for this step.
2. 2-Dehydro-3-deoxy-D-arabino-heptonate 7-phosphate => 3-Dehydroquinate. 2-Dehydro-3-deoxy-D-arabino-heptonate 7-phosphate <=> 3-Dehydroquinate + Orthophosphate (R03083, EC 4.2.3.4). Catalysed by 3-dehydroquinate synthase: aroB (MQE36_13845).
3. 3-Dehydroquinate <=> 3-Dehydroshikimate. 3-Dehydroquinate <=> 3-Dehydroshikimate + H2O (R03084, EC 4.2.1.10). Catalysed by 3-dehydroquinate dehydratase II: aroQ (MQE36_16630).
4. 3-Dehydroshikimate <=> Shikimate. Reaction R02413. No gene is listed for this step.
5. Shikimate => Shikimate 3-phosphate. ATP + Shikimate <=> ADP + Shikimate 3-phosphate (R02412, EC 2.7.1.71). Catalysed by shikimate kinase: MQE36_10045.
6. Shikimate 3-phosphate <=> 5-O-(1-Carboxyvinyl)-3-phosphoshikimate. Phosphoenolpyruvate + Shikimate 3-phosphate <=> Orthophosphate + 5-O-(1-Carboxyvinyl)-3-phosphoshikimate (R03460, EC 2.5.1.19). Catalysed by 3-phosphoshikimate 1-carboxyvinyltransferase: aroA (MQE36_01905).
7. 5-O-(1-Carboxyvinyl)-3-phosphoshikimate => Chorismate. 5-O-(1-Carboxyvinyl)-3-phosphoshikimate <=> Chorismate + Orthophosphate (R01714, EC 4.2.3.5). Catalysed by chorismate synthase: aroC (MQE36_13465).

Phenylalanine biosynthesis, chorismate => phenylpyruvate => phenylalanine (module M00024, partly present)
1. Chorismate <=> Prephenate (R01715, EC 5.4.99.5). Catalysed by chorismate mutase: MQE36_01925.
2. Prephenate => Phenylpyruvate. Prephenate <=> Phenylpyruvate + H2O + CO2 (R01373, EC 4.2.1.51). Catalysed by prephenate dehydratase: MQE36_01940.
3. Phenylpyruvate <=> L-Phenylalanine. L-Phenylalanine + 2-Oxoglutarate <=> Phenylpyruvate + L-Glutamate (R00694, EC 2.6.1.1, 2.6.1.9). Catalysed by aspartate aminotransferase: MQE36_01280, MQE36_09480; histidinol-phosphate aminotransferase: hisC (MQE36_13085).

Tyrosine biosynthesis, chorismate => HPP => tyrosine (module M00025, partly present)
1. Chorismate <=> Prephenate. Reaction R01715 (MQE36_01925), as in step 1 of module M00024.
2. Prephenate <=> 3-(4-Hydroxyphenyl)pyruvate. Prephenate + NAD+ <=> 3-(4-Hydroxyphenyl)pyruvate + CO2 + NADH + H+ (R01728, EC 1.3.1.12). Catalysed by prephenate dehydrogenase: MQE36_01930.
3. 3-(4-Hydroxyphenyl)pyruvate <=> L-Tyrosine. L-Tyrosine + 2-Oxoglutarate <=> 3-(4-Hydroxyphenyl)pyruvate + L-Glutamate (R00734, EC 2.6.1.1, 2.6.1.9). Catalysed by aspartate aminotransferase: MQE36_01280, MQE36_09480; histidinol-phosphate aminotransferase: hisC.

Further reactions
L-Arogenate => L-Phenylalanine. L-Arogenate <=> L-Phenylalanine + H2O + CO2 (R00691, EC 4.2.1.51). Catalysed by prephenate dehydratase: MQE36_01940.
Indoleglycerol phosphate <=> Indole. Indoleglycerol phosphate <=> Indole + D-Glyceraldehyde 3-phosphate (R02340, EC 4.2.1.20). Catalysed by tryptophan synthase alpha chain: trpA; tryptophan synthase beta chain: trpB.
Indole => L-Tryptophan. L-Serine + Indole <=> L-Tryptophan + H2O (R00674, EC 4.2.1.20). Catalysed by tryptophan synthase alpha chain: trpA; tryptophan synthase beta chain: trpB.
L-Phenylalanine => L-Tyrosine. Tetrahydrobiopterin + L-Phenylalanine + Oxygen <=> Dihydrobiopterin + L-Tyrosine + H2O (R01795, EC 1.14.16.1). Catalysed by phenylalanine-4-hydroxylase: MQE36_07705.

Modules complete in this genome
Tryptophan biosynthesis, chorismate => tryptophan (M00023)
